Lactose Intolerance (SMP0120725, PW121984)

Organism: Rattus norvegicus
Category: Metabolite Pathway / Disease
Propagated by homology from SMP0000458

Description
Lactose intolerance is a condition in which the body does not support the ingestion of lactose through the consumption of milk, cheese, and other dairy products. This intolerance occurs due to the lack of the enzyme intestinal lactase, which is an enzyme found in newborns. The frequency of this enzyme declines rapidly after the child stops breastfeeding. Lactase deficiency is most prevalent in Asia, Africa and Indigenous populations in North and South America. The symptoms of lactose intolerance include diarrhea, bloating, abdominal pain and excessive flatus. The cause of these symptoms is the processing of the ingested lactose being fermented by intestinal bacteria instead of in the small intestine, where lactose is meant to be processed.

Proteins
Sodium/glucose cotransporter 1 (Slc5a1, P97787); Sodium/potassium-transporting ATPase subunit beta-1 (Atp1b1, Q63062); Lactase-phlorizin hydrolase (Lct, Q63719); Sodium/potassium-transporting ATPase subunit alpha-1 (Atp1a1, Q64609); Sodium/potassium-transporting ATPase subunit alpha-2 (Atp1a2, P06686); Sodium/potassium-transporting ATPase subunit alpha-3 (Atp1a3, Q9Z1G6); Sodium/potassium-transporting ATPase subunit alpha-4 (Atp1a4, Q64541); Solute carrier family 2, facilitated glucose transporter member 2 (Slc2a2, Q6LE98); Sodium/potassium-transporting ATPase subunit beta-2 (Atp1b2, P13638); Sodium/potassium-transporting ATPase subunit beta-3 (Atp1b3, Q63377); Sodium/potassium-transporting ATPase subunit gamma (Fxyd2, Q9WUD3)

Metabolites
Adenosine diphosphate; Adenosine triphosphate; D-Galactose; D-Glucose; Phosphate; Potassium; Sodium; Water; α-Lactose

Steps
1. 3 Sodium [Intestine, Epithelial Cell] + Adenosine triphosphate [Intestine, Epithelial Cell] + 2 Potassium [Blood Vessel] + Water [Intestine, Epithelial Cell] => 3 Sodium [Blood Vessel] + Adenosine diphosphate [Intestine, Epithelial Cell] + Phosphate [Intestine, Epithelial Cell] + 2 Potassium [Intestine, Epithelial Cell]; catalyst: Sodium/potassium ATPase (Atp1a4, Atp1b3, Atp1a1, Atp1b1, Atp1a2, Atp1a3, Atp1b2, Fxyd2) in Cell Membrane; EC 3.6.3.9
2. Water + α-Lactose => D-Glucose + D-Galactose; catalyst: Lactase-phlorizin hydrolase (Lct)
3. Transport: D-Glucose + Sodium => D-Glucose + Sodium; transporter: Sodium/glucose cotransporter 1 (Slc5a1)
4. Transport: D-Glucose => D-Glucose; transporter: Solute carrier family 2, facilitated glucose transporter member 2 (Slc2a2)
5. Transport: D-Glucose => D-Glucose
6. Transport: D-Galactose + Sodium => D-Galactose + Sodium; transporter: Sodium/glucose cotransporter 1 (Slc5a1)
7. Transport: D-Galactose => D-Galactose; transporter: Solute carrier family 2, facilitated glucose transporter member 2 (Slc2a2)

Linked pathways
Lactose Synthesis (SMP0000444) via α-Lactose

References
PMID 26715083, PMID 1909681, PMID 1339333, PMID 1691182, PMID 3028470, PMID 2822682, PMID 2822726, PMID 15489334, PMID 2170235, PMID 7809153, PMID 20179187, PMID 3025616, PMID 3031033, PMID 8387529, PMID 10212192, PMID 11832419, PMID 8163506, PMID 9214758